Pathway: Exopolysaccharide biosynthesis - Lentilactobacillus laojiaonis
KEGG pathway llao00543
Organism: Lentilactobacillus laojiaonis (Prokaryotes > Bacteria > Bacilli > Lentilactobacillus)
Genes are placed on KEGG's reference pathway by orthology. The organism may not use every step.
Only part of this genome's gene assignments is listed here.
Class: Metabolism > Glycan biosynthesis and metabolism

[Genes]
* LHL71_04640: undecaprenyl/decaprenyl-phosphate alpha-N-acetylglucosaminyl 1-phosphate transferase [K02851; EC 2.7.8.33, 2.7.8.35]
